Cell cycle organisation > mitosis and meiosis > meiotic recombination > meiotic initiation > regulatory protein (DYAD/SWI1)
Fragaria vesca, MapMan bin assignment (PLAZA 5.0)

Identifier: 13.3.5.1.2
Parent bin: Cell cycle organisation > mitosis and meiosis > meiotic recombination > meiotic initiation

Genes assigned to this bin (3):
- FvH4_1g25830
- FvH4_7g27150
- FvH4_1g24020
